# LOC104825882 targets

Organism: Tarenaya hassleriana
Source: PlantRegMap
Method: promoter motif matches that lie in conserved elements or pass the FunTFBS conservation filter

Targets with a functional binding site (FunTFBS) (95):
LOC104799290, LOC104799455, LOC104799542, LOC104801065, LOC104801071, LOC104801074, LOC104801075, LOC104801653, LOC104802274, LOC104802277, LOC104802359, LOC104802827, LOC104803571, LOC104803575, LOC104803725, LOC104803895, LOC104803899, LOC104804152, LOC104804586, LOC104805322, LOC104805415, LOC104805598, LOC104805602, LOC104805951, LOC104805952,
LOC104806053, LOC104806188, LOC104806999, LOC104807325, LOC104807500, LOC104807698, LOC104807707, LOC104807868, LOC104808362, LOC104808378, LOC104809541, LOC104809542, LOC104809779, LOC104810767, LOC104810890, LOC104811099, LOC104811235, LOC104811311, LOC104811450, LOC104811902, LOC104812882, LOC104814295, LOC104814408, LOC104814532, LOC104814613,
LOC104814887, LOC104814932, LOC104815365, LOC104815381, LOC104815679, LOC104816373, LOC104816511, LOC104816626, LOC104817602, LOC104817933, LOC104818071, LOC104818332, LOC104818978, LOC104819153, LOC104819154, LOC104819315, LOC104819843, LOC104820105, LOC104820142, LOC104820311, LOC104820314, LOC104820341, LOC104820391, LOC104820840, LOC104820981,
LOC104821598, LOC104822072, LOC104822165, LOC104823081, LOC104823366, LOC104823426, LOC104823621, LOC104824333, LOC104824405, LOC104824872, LOC104824971, LOC104825159, LOC104825857, LOC104825877, LOC104825950, LOC104826003, LOC104826004, LOC104827052, LOC104827053, LOC104827147

Targets with a motif in a conserved element (288):
LOC104798675, LOC104798677, LOC104798840, LOC104798887, LOC104798933, LOC104798945, LOC104798953, LOC104798993, LOC104799074, LOC104799171, LOC104799196, LOC104799257, LOC104799387, LOC104799540, LOC104799672, LOC104799697, LOC104799766, LOC104799775, LOC104799965, LOC104800001, LOC104800086, LOC104800161, LOC104800185, LOC104800213, LOC104800230,
LOC104800315, LOC104800906, LOC104800907, LOC104801019, LOC104801033, LOC104801034, LOC104801143, LOC104801146, LOC104801159, LOC104801337, LOC104801343, LOC104801380, LOC104801392, LOC104801409, LOC104801458, LOC104801634, LOC104801636, LOC104801638, LOC104801767, LOC104801946, LOC104802002, LOC104802077, LOC104802208, LOC104802269, LOC104802271,
LOC104802307, LOC104802372, LOC104802501, LOC104802588, LOC104802639, LOC104802744, LOC104802796, LOC104802800, LOC104802831, LOC104802843, LOC104803031, LOC104803166, LOC104803345, LOC104803964, LOC104803965, LOC104804140, LOC104804146, LOC104804457, LOC104804554, LOC104804589, LOC104804635, LOC104804636, LOC104804789, LOC104804811, LOC104805058,
LOC104805147, LOC104805199, LOC104805260, LOC104805276, LOC104805329, LOC104805336, LOC104805365, LOC104805368, LOC104805648, LOC104805676, LOC104805917, LOC104805934, LOC104805974, LOC104806197, LOC104806215, LOC104806567, LOC104806700, LOC104806777, LOC104806828, LOC104806875, LOC104806948, LOC104807028, LOC104807029, LOC104807133, LOC104807174,
LOC104807369, LOC104807420, LOC104807423, LOC104807489, LOC104807501, LOC104807810, LOC104807812, LOC104807894, LOC104808147, LOC104808357, LOC104808428, LOC104808539, LOC104808555, LOC104808560, LOC104808641, LOC104808670, LOC104808878, LOC104809304, LOC104809755, LOC104809796, LOC104809846, LOC104810046, LOC104810222, LOC104810271, LOC104810314,
LOC104810321, LOC104810464, LOC104810527, LOC104810542, LOC104811247, LOC104811708, LOC104811720, LOC104811833, LOC104811855, LOC104811977, LOC104812008, LOC104812225, LOC104812260, LOC104812278, LOC104812302, LOC104812573, LOC104812616, LOC104812694, LOC104812732, LOC104812765, LOC104812797, LOC104812856, LOC104813116, LOC104813144, LOC104813319,
LOC104813325, LOC104813410, LOC104813560, LOC104813676, LOC104813740, LOC104813806, LOC104814268, LOC104814352, LOC104814498, LOC104814534, LOC104814633, LOC104814902, LOC104814936, LOC104814937, LOC104814962, LOC104815108, LOC104815126, LOC104815209, LOC104815339, LOC104815369, LOC104815384, LOC104815410, LOC104815494, LOC104815702, LOC104815768,
LOC104815990, LOC104816115, LOC104816181, LOC104816332, LOC104816383, LOC104816649, LOC104816993, LOC104817185, LOC104817402, LOC104817496, LOC104817652, LOC104817660, LOC104817662, LOC104817981, LOC104817982, LOC104818243, LOC104818353, LOC104818625, LOC104818837, LOC104818866, LOC104819022, LOC104819024, LOC104819106, LOC104819509, LOC104819679,
LOC104819744, LOC104819845, LOC104819855, LOC104820015, LOC104820080, LOC104820145, LOC104820150, LOC104820190, LOC104820291, LOC104820302, LOC104820746, LOC104820748, LOC104820775, LOC104820881, LOC104820941, LOC104820947, LOC104821148, LOC104821203, LOC104821275, LOC104821434, LOC104821906, LOC104821966, LOC104822005, LOC104822069, LOC104822078,
LOC104822080, LOC104822116, LOC104822223, LOC104822454, LOC104822465, LOC104822494, LOC104822517, LOC104822644, LOC104822827, LOC104822889, LOC104823064, LOC104823134, LOC104823140, LOC104823295, LOC104823304, LOC104823313, LOC104823324, LOC104823582, LOC104823893, LOC104824249, LOC104824329, LOC104824436, LOC104824707, LOC104824709, LOC104824739,
LOC104824824, LOC104824944, LOC104825083, LOC104825629, LOC104825638, LOC104825662, LOC104825729, LOC104825805, LOC104825837, LOC104825939, LOC104825997, LOC104826041, LOC104826051, LOC104826113, LOC104826176, LOC104826390, LOC104826504, LOC104826589, LOC104826597, LOC104826729, LOC104826818, LOC104826819, LOC104826838, LOC104826874, LOC104826907,
LOC104827056, LOC104827080, LOC104827282, LOC104827336, LOC104827390, LOC104827617, TRNAE-CUC, TRNAF-GAA, TRNAG-CCC, TRNAI-AAU, TRNAL-UAG, TRNAM-CAU, TRNAS-CGA

Product: ethylene-responsive transcription factor ERF023-like
